EMBL GEMs Nonomuraea candida NRRL B 24552: Pentose phosphate pathway
Organism: Nonomuraea candida NRRL B 24552
11 reactions and 14 genes.
The model file names no subsystems; reactions are grouped by the subsystem or pathway that their identifiers have in BiGG, VMH, KEGG or MetaCyc, so a group may be only a fragment of its pathway.

reaction | equation | compartment | EC | gene rule | PMID
Beta-D-Glucose-6-phosphate NADP+ 1-oxoreductase | NADP+ + Beta D glucose 6 phosphate => 6-phospho-D-glucono-1,5-lactone + H+ + NADPH | cytosol | 1.1.1.49 | WP_084774717.1 | -
Glucose 6-phosphate dehydrogenase | D-Glucose 6-phosphate + NADP+ <=> 6-phospho-D-glucono-1,5-lactone + H+ + NADPH | cytosol | 1.1.1.49 | WP_043628370.1 or WP_084774717.1 | -
6-phosphogluconolactonase | 6-phospho-D-glucono-1,5-lactone + H2O => 6-Phospho-D-gluconate + H+ | cytosol | 3.1.1.31 | WP_043628160.1 | -
6-phosphogluconate dehydratase | 6-Phospho-D-gluconate => 2-Dehydro-3-deoxy-D-gluconate 6-phosphate + H2O | cytosol | 4.2.1.12 | WP_043639438.1 | -
2-dehydro-3-deoxy-phosphogluconate aldolase | 2-Dehydro-3-deoxy-D-gluconate 6-phosphate => Glyceraldehyde 3-phosphate + Pyruvate | cytosol | 4.1.2.55 | WP_043639417.1 or WP_043639432.1 | -
Transaldolase | Glyceraldehyde 3-phosphate + Sedoheptulose 7-phosphate <=> D-Erythrose 4-phosphate + D-Fructose 6-phosphate | cytosol | 2.2.1.2 | WP_043628156.1 | -
Transketolase | D-Erythrose 4-phosphate + D-Xylulose 5-phosphate <=> D-Fructose 6-phosphate + Glyceraldehyde 3-phosphate | cytosol | 2.2.1.1 | WP_043628154.1 or WP_043630445.1 | -
Transketolase | Alpha-D-Ribose 5-phosphate + D-Xylulose 5-phosphate <=> Glyceraldehyde 3-phosphate + Sedoheptulose 7-phosphate | cytosol | 2.2.1.1 | WP_043628154.1 or WP_043630445.1 | -
Phosphogluconate dehydrogenase | 6-Phospho-D-gluconate + NADP+ => CO2 + NADPH + D-Ribulose 5-phosphate | cytosol | 1.1.1.44 | WP_043614889.1 or WP_043617188.1 | -
Ribulose 5-phosphate 3-epimerase | D-Ribulose 5-phosphate <=> D-Xylulose 5-phosphate | cytosol | 5.1.3.1 | WP_043638619.1 | -
Ribose-5-phosphate isomerase | Alpha-D-Ribose 5-phosphate <=> D-Ribulose 5-phosphate | cytosol | 5.3.1.6 | WP_043630362.1 or WP_043640112.1 | -

Genes: WP_043639417.1, WP_043639432.1, WP_043639438.1, WP_084774717.1, WP_043628370.1, WP_043614889.1, WP_043617188.1, WP_043628160.1, WP_043638619.1, WP_043630362.1, WP_043640112.1, WP_043628156.1, WP_043628154.1, WP_043630445.1